One subsystem of EMBL GEMs Chryseobacterium aquaticum KCTC 12483, a genome-scale metabolic model of Chryseobacterium aquaticum KCTC 12483: 23 reactions and 17 genes.
The model file names no subsystems; reactions are grouped by the subsystem or pathway that their identifiers have in BiGG, VMH, KEGG or MetaCyc, so a group may be only a fragment of its pathway.

1. Arsenate reductase, EC 1.20.4.1
   Arsenate + 2 Reduced glutathione -> Arsenite + Oxidized glutathione + H2O  (cytosol)
   Genes: WP_056015062.1

2. Cadmium (+2) transport in via permease (no H+)
   Cadmium [periplasm] -> Cadmium [cytosol]

3. Chloride transport out via proton antiport (2:1) (periplasm)
   H+ [cytosol] + 2 Chloride [periplasm] -> 2 Chloride [cytosol] + H+ [periplasm]
   Genes: WP_056014731.1 or WP_056015316.1

4. Cobalt transport in via permease (no H+)
   Co2+ [periplasm] -> Co2+ [cytosol]

5. Cuprous Oxidase (Cu+1), EC 1.16.3
   4 Cu+ + 4 H+ + O2 -> 4 Cu2+ + 2 H2O  (periplasm)
   Genes: WP_056013022.1 or WP_083477507.1

6. Copper transport in via permease (no H+)
   Cu2+ [periplasm] -> Cu2+ [cytosol]

7. Iron (II) transport via ABC system (periplasm)
   ATP [cytosol] + H2O [cytosol] + Fe2+ [periplasm] -> ADP [cytosol] + Fe2+ [cytosol] + H+ [cytosol] + Phosphate [cytosol]
   Genes: WP_050380090.1 or WP_056015199.1

8. Ferroxidase, EC 1.16.3.1
   4 Fe2+ + 4 H+ + O2 -> 4 Fe3+ + 2 H2O  (periplasm)
   Genes: WP_056013022.1 or WP_083477507.1

9. Magnesium (Mg+2) ABC transporter (ubtake, periplasm), EC 3.6.3.2
   ATP [cytosol] + H2O [cytosol] + Magnesium [periplasm] -> ADP [cytosol] + H+ [cytosol] + Magnesium [cytosol] + Phosphate [cytosol]
   Genes: WP_056015952.1

10. Sodium proton antiporter (H:NA is 2) (periplasm)
   Sodium [cytosol] + 2 H+ [periplasm] -> 2 H+ [cytosol] + Sodium [periplasm]
   Genes: WP_056014950.1

11. Sodium transport out via proton antiport (cytoplasm to periplasm)
   Sodium [cytosol] + H+ [periplasm] -> H+ [cytosol] + Sodium [periplasm]
   Genes: WP_056011615.1 or WP_056017127.1 or WP_083477528.1

12. Ammonia reversible transport (periplasm)
   Ammonium [periplasm] <-> Ammonium [cytosol]
   Genes: WP_056015862.1 (can also be spontaneous)

13. Nitrate transport in via nitrite antiport (periplasm)
   Nitrite [cytosol] + Nitrate [periplasm] -> Nitrate [cytosol] + Nitrite [periplasm]

14. O2 transport via diffusion (periplasm)
   O2 [periplasm] <-> O2 [cytosol]
   Genes: none (spontaneous)

15. Phosphate reversible transport via symport (periplasm)
   H+ [periplasm] + Phosphate [periplasm] <-> H+ [cytosol] + Phosphate [cytosol]
   Genes: WP_056016323.1

16. Salmochelin S4 Fe III transport via ABC system periplasm
   ATP [cytosol] + H2O [cytosol] + Salmochelin-S4-Fe-III [periplasm] -> ADP [cytosol] + H+ [cytosol] + Phosphate [cytosol] + Salmochelin-S4-Fe-III [cytosol]

17. Salmochelin S4 Fe III reduction Fe III unloading
   Reduced riboflavin + 2 Salmochelin-S4-Fe-III -> 2 Fe2+ + 2 H+ + Riboflavin + 2 Salmochelin-S4  (cytosol)

18. Salmochelin S4 transport secretion periplasm
   H+ [periplasm] + Salmochelin-S4 [periplasm] -> H+ [cytosol] + Salmochelin-S4 [extracellular space]

19. Sulfate transport in via proton symport (periplasm to cytoplasm)
   H+ [periplasm] + Sulfate [periplasm] -> H+ [cytosol] + Sulfate [cytosol]

20. Potassium transport in via proton symport (periplasm)
   H+ [periplasm] + Potassium [periplasm] -> H+ [cytosol] + Potassium [cytosol]
   Genes: WP_056012398.1

21. Potassium transport out via proton antiport (periplasm)
   Potassium [cytosol] + H+ [periplasm] -> H+ [cytosol] + Potassium [periplasm]
   Genes: WP_056016161.1

22. Zinc (Zn+2) ABC transporter, efflux (periplasm), EC 3.6.3.5
   ATP [cytosol] + H2O [cytosol] + Zinc [cytosol] -> ADP [cytosol] + H+ [cytosol] + Phosphate [cytosol] + Zinc [periplasm]
   Genes: WP_056013324.1

23. Zinc transport in via permease (no H+)
   Zinc [periplasm] -> Zinc [cytosol]

Genes: WP_056015062.1, WP_056014731.1, WP_056015316.1, WP_056013022.1, WP_083477507.1, WP_050380090.1, WP_056015199.1, WP_056012398.1, WP_056016161.1, WP_056015952.1, WP_056014950.1, WP_056011615.1, WP_056017127.1, WP_083477528.1, WP_056015862.1, WP_056016323.1, WP_056013324.1

Subsystem: Inorganic Ion Transport and Metabolism